Organism: Populus trichocarpa
Source: PlantGSEA

Genes (2):
Potri.006G195600, Potri.016G061700

Set: KEGG_CCR4-NOT_TRANSCRIPTION_COMPLEX_SUBUNIT_6
CCR4-NOT transcription complex subunit 6
